Polypeptide chain elongation in Granulicella pectinivorans

Class: Protein biosynthesis. Proteins placed by automatic annotation (unreviewed entries).

Other members. Genes: efp (SAMN05421771_0650, A0A1I6LF72), efp (SAMN05421771_4293, A0A1I6N1M9)
